# Coenzyme metabolism > tetrahydrofolate metabolism > bifunctional dihydropterin diphosphokinase and dihydropteroate synthase

Organism: Chlamydomonas reinhardtii
Source: MapMan bin assignment (PLAZA 5.0)

Genes assigned to this bin (1):
- CHLRE_10g428550v5 (uncharacterized protein)

Identifier: 7.5.3
Parent bin: Coenzyme metabolism > tetrahydrofolate metabolism
